Pathway: Inositol phosphate metabolism - Oncorhynchus masou masou (cherry salmon)
KEGG pathway omm00562
Organism: Oncorhynchus masou masou (cherry salmon) (Eukaryotes > Animals > Fishes > other Teleostei)
Genes are placed on KEGG's reference pathway by orthology. The organism may not use every step.
Class: Metabolism > Carbohydrate metabolism

Inositol phosphate metabolism, PI=> PIP2 => Ins(1,4,5)P3 => Ins(1,3,4,5)P4 (module M00130, complete in this genome):
Step 1: 1-Phosphatidyl-D-myo-inositol => 1-Phosphatidyl-1D-myo-inositol 4-phosphate. ATP + 1-Phosphatidyl-D-myo-inositol <=> ADP + 1-Phosphatidyl-1D-myo-inositol 4-phosphate (R03361, EC 2.7.1.67). Catalysed by phosphatidylinositol 4-kinase A: pi4kaa (135517734), 135548257; phosphatidylinositol 4-kinase type 2: 135507208, 135512168, 135523490, 135533496, 135533783; phosphatidylinositol 4-kinase B: pi4kb (135520829), 135549918, 135552169.
Step 2: 1-Phosphatidyl-1D-myo-inositol 4-phosphate => 1-Phosphatidyl-D-myo-inositol 4,5-bisphosphate. ATP + 1-Phosphatidyl-1D-myo-inositol 4-phosphate <=> ADP + 1-Phosphatidyl-D-myo-inositol 4,5-bisphosphate (R03469, EC 2.7.1.68). Catalysed by 1-phosphatidylinositol-4-phosphate 5-kinase: 135511009, 135512730, 135513981, 135521756, 135524568, 135538700, 135542741, 135543799, 135552445, 135558960; phosphatidylinositol-4-phosphate 5-kinase-like protein 1: 135514238, pip5kl1 (135518263), 135539642, 135544720.
Step 3: 1-Phosphatidyl-D-myo-inositol 4,5-bisphosphate => D-myo-Inositol 1,4,5-trisphosphate. 1-Phosphatidyl-D-myo-inositol 4,5-bisphosphate + H2O <=> D-myo-Inositol 1,4,5-trisphosphate + 1,2-Diacyl-sn-glycerol (R03435, EC 3.1.4.11). Catalysed by phosphatidylinositol phospholipase C, gamma-1: 135513120, plcg1 (135527876); phosphatidylinositol phospholipase C, delta: plcd3b (135504795), plcd1a (135517102), 135519752, 135522973, 135538726, 135542514, plcd4b (135547117), 135555766; phosphatidylinositol phospholipase C, beta: 135505713, 135505715, 135508109, 135510249, 135516080, 135525773, 135525941, 135557796, 135557797; phosphatidylinositol phospholipase C, gamma-2: plcg2 (135524469); phosphatidylinositol phospholipase C, epsilon: 135511161, 135512220, plce1 (135525168), 135559409; phosphatidylinositol phospholipase C, eta: 135505252, 135527385, plch2b (135541624), 135546686, 135553473.
Step 4: D-myo-Inositol 1,4,5-trisphosphate => 1D-myo-Inositol 1,3,4,5-tetrakisphosphate. ATP + D-myo-Inositol 1,4,5-trisphosphate <=> ADP + 1D-myo-Inositol 1,3,4,5-tetrakisphosphate (R03433, EC 2.7.1.127). Catalysed by 1D-myo-inositol-triphosphate 3-kinase: 135505948, 135508373, 135526024, 135546079, 135548443, 135550548, 135552546, itpkb (135557619).

Inositol phosphate metabolism, Ins(1,3,4,5)P4 => Ins(1,3,4)P3 => myo-inositol (module M00131, complete in this genome):
Step 1: 1D-myo-Inositol 1,3,4,5-tetrakisphosphate => 1D-myo-Inositol 1,3,4-trisphosphate. 1D-myo-Inositol 1,3,4,5-tetrakisphosphate + H2O <=> 1D-myo-Inositol 1,3,4-trisphosphate + Orthophosphate (R03430, EC 3.1.3.56). Catalysed by inositol polyphosphate 5-phosphatase INPP5A: 135510874, 135512442, 135514101, 135541656; inositol polyphosphate 5-phosphatase INPP5J/K: 135514053, 135517875, 135542044, inpp5kb (135543696), inpp5ja (135544367), 135546189, 135552674.
Step 2: 1D-myo-Inositol 1,3,4-trisphosphate => D-myo-Inositol 3,4-bisphosphate. 1D-myo-Inositol 1,3,4-trisphosphate + H2O <=> D-myo-Inositol 3,4-bisphosphate + Orthophosphate (R03427, EC 3.1.3.57). Catalysed by inositol polyphosphate 1-phosphatase: 135539827, 135541799.
Step 3: D-myo-Inositol 3,4-bisphosphate => 1D-myo-Inositol 3-phosphate. D-myo-Inositol 3,4-bisphosphate + H2O <=> 1D-myo-Inositol 3-phosphate + Orthophosphate (R04372, EC 3.1.3.66). Catalysed by inositol polyphosphate-4-phosphatase: 135507014, 135507555, 135510187, 135534755, 135542718, 135543374, 135547341.
Step 4: 1D-myo-Inositol 3-phosphate => myo-Inositol. 1D-myo-Inositol 3-phosphate + H2O <=> myo-Inositol + Orthophosphate (R01187, EC 3.1.3.25). Catalysed by myo-inositol-1(or 4)-monophosphatase: impa2 (135517317), 135522528, impa1 (135558350).

Inositol phosphate metabolism, Ins(1,3,4)P3 => phytate (module M00132, complete in this genome):
Step 1: 1D-myo-Inositol 1,3,4-trisphosphate => 1D-myo-Inositol 1,3,4,6-tetrakisphosphate. ATP + 1D-myo-Inositol 1,3,4-trisphosphate <=> ADP + 1D-myo-Inositol 1,3,4,6-tetrakisphosphate (R03429, EC 2.7.1.159). Catalysed by inositol-1,3,4-trisphosphate 5/6-kinase / inositol-tetrakisphosphate 1-kinase: itpk1a (135505838), 135508164, 135525823, 135552719.
Step 2: 1D-myo-Inositol 1,3,4,6-tetrakisphosphate => 1D-myo-Inositol 1,3,4,5,6-pentakisphosphate. ATP + 1D-myo-Inositol 1,3,4,6-tetrakisphosphate <=> ADP + 1D-myo-Inositol 1,3,4,5,6-pentakisphosphate (R03478, EC 2.7.1.140). Catalysed by inositol-polyphosphate multikinase: ipmkb (135523827).
Step 3: 1D-myo-Inositol 1,3,4,5,6-pentakisphosphate => Phytic acid. Phytic acid + ADP <=> 1D-myo-Inositol 1,3,4,5,6-pentakisphosphate + ATP (R05202, EC 2.7.1.158). Catalysed by inositol-pentakisphosphate 2-kinase: 135540437, ippk (135541293).

Further reactions:
- 1-Phosphatidyl-D-myo-inositol => Inositol 1-phosphate. 1-Phosphatidyl-D-myo-inositol + H2O <=> Inositol 1-phosphate + 1,2-Diacyl-sn-glycerol (R03332, EC 3.1.4.11, 4.6.1.13). Catalysed by phosphatidylinositol phospholipase C, gamma-1: 135513120, plcg1; 1-phosphatidylinositol phosphodiesterase: 135522266, si:dkey-266f7.9 (135549069); phosphatidylinositol phospholipase C, delta: plcd3b, plcd1a, 135519752, 135522973, 135538726, 135542514, plcd4b, 135555766; phosphatidylinositol phospholipase C, beta: 135505713, 135505715, 135508109, 135510249, 135516080, 135525773, 135525941, 135557796, 135557797; phosphatidylinositol phospholipase C, gamma-2: plcg2; phosphatidylinositol phospholipase C, epsilon: 135511161, 135512220, plce1, 135559409; phosphatidylinositol phospholipase C, eta: 135505252, 135527385, plch2b, 135546686, 135553473.
- Inositol 1-phosphate => myo-Inositol. Inositol 1-phosphate + H2O <=> myo-Inositol + Orthophosphate (R01185, EC 3.1.3.25). Catalysed by myo-inositol-1(or 4)-monophosphatase: impa2, 135522528, impa1.
- 3-Oxopropanoate => Acetyl-CoA. 3-Oxopropanoate + CoA + NAD+ <=> Acetyl-CoA + CO2 + NADH + H+ (R00705, EC 1.2.1.18, 1.2.1.27). Catalysed by malonate-semialdehyde dehydrogenase (acetylating) / methylmalonate-semialdehyde dehydrogenase: 135505706, aldh6a1 (135508199), 135557807.
- 3-Oxopropanoate => Acetyl-CoA. 3-Oxopropanoate + CoA + NADP+ <=> Acetyl-CoA + CO2 + NADPH + H+ (R00706, EC 1.2.1.18). Catalysed by malonate-semialdehyde dehydrogenase (acetylating) / methylmalonate-semialdehyde dehydrogenase: 135505706, aldh6a1, 135557807.
- Glycerone phosphate => D-Glyceraldehyde 3-phosphate. D-Glyceraldehyde 3-phosphate <=> Glycerone phosphate (R01015, EC 5.3.1.1). Catalysed by triosephosphate isomerase (TIM): 135520061, 135522430, 135549993, 135552254.
- myo-Inositol => D-Glucuronate. myo-Inositol + Oxygen <=> D-Glucuronate + H2O (R01184, EC 1.13.99.1). Catalysed by inositol oxygenase: miox (135509290).
- myo-Inositol => 1-Phosphatidyl-D-myo-inositol. CDP-diacylglycerol + myo-Inositol <=> CMP + 1-Phosphatidyl-D-myo-inositol (R01802, EC 2.7.8.11). Catalysed by CDP-diacylglycerol--inositol 3-phosphatidyltransferase: cdipt (135556001).
- 1-Phosphatidyl-D-myo-inositol => 1-Phosphatidyl-1D-myo-inositol 3-phosphate. ATP + 1-Phosphatidyl-D-myo-inositol <=> ADP + 1-Phosphatidyl-1D-myo-inositol 3-phosphate (R03362, EC 2.7.1.137, 2.7.1.154). Catalysed by phosphatidylinositol 3-kinase: 135516211; phosphatidylinositol-4-phosphate 3-kinase: 135509612, pik3c2g (135539253), 135539739, 135541642, 135556657.
- 1-Phosphatidyl-1D-myo-inositol 3-phosphate => 1-Phosphatidyl-D-myo-inositol. 1-Phosphatidyl-1D-myo-inositol 3-phosphate + H2O <=> 1-Phosphatidyl-D-myo-inositol + Orthophosphate (R03363, EC 3.1.3.64, 3.1.3.67). Catalysed by myotubularin: 135510323, 135516109; phosphatidylinositol-3,4,5-trisphosphate 3-phosphatase and dual-specificity protein phosphatase PTEN: ptenb (135505137), 135511031, 135512324, 135523837.
- Phosphatidylinositol-3,4,5-trisphosphate => 1-Phosphatidyl-D-myo-inositol 4,5-bisphosphate. Phosphatidylinositol-3,4,5-trisphosphate + H2O <=> 1-Phosphatidyl-D-myo-inositol 4,5-bisphosphate + Orthophosphate (R04513, EC 3.1.3.67). Catalysed by phosphatidylinositol-3,4,5-trisphosphate 3-phosphatase and dual-specificity protein phosphatase PTEN: ptenb, 135511031, 135512324, 135523837.
- 1-Phosphatidyl-D-myo-inositol 4,5-bisphosphate => 1-Phosphatidyl-1D-myo-inositol 4-phosphate. 1-Phosphatidyl-D-myo-inositol 4,5-bisphosphate + H2O <=> 1-Phosphatidyl-1D-myo-inositol 4-phosphate + Orthophosphate (R04404, EC 3.1.3.36). Catalysed by inositol polyphosphate 5-phosphatase INPP5B/F: 135520076, 135522416, 135526529, ocrl (135546007); inositol polyphosphate 5-phosphatase INPP5E: 135514270, 135539405; synaptojanin: synj1 (135544008).
- 1-Phosphatidyl-1D-myo-inositol 4-phosphate => 1-Phosphatidyl-1D-myo-inositol 3,4-bisphosphate. ATP + 1-Phosphatidyl-1D-myo-inositol 4-phosphate <=> ADP + 1-Phosphatidyl-1D-myo-inositol 3,4-bisphosphate (R05795, EC 2.7.1.154). Catalysed by phosphatidylinositol-4-phosphate 3-kinase: 135509612, pik3c2g, 135539739, 135541642, 135556657.
- 1-Phosphatidyl-1D-myo-inositol 3,4-bisphosphate => 1-Phosphatidyl-1D-myo-inositol 3-phosphate. 1-Phosphatidyl-1D-myo-inositol 3,4-bisphosphate + H2O <=> 1-Phosphatidyl-1D-myo-inositol 3-phosphate + Orthophosphate (R07299, EC 3.1.3.66). Catalysed by inositol polyphosphate-4-phosphatase: 135507014, 135507555, 135510187, 135534755, 135542718, 135543374, 135547341.
- 1-Phosphatidyl-1D-myo-inositol 3-phosphate => 1-Phosphatidyl-1D-myo-inositol 3,5-bisphosphate. ATP + 1-Phosphatidyl-1D-myo-inositol 3-phosphate <=> ADP + 1-Phosphatidyl-1D-myo-inositol 3,5-bisphosphate (R05802, EC 2.7.1.150). Catalysed by 1-phosphatidylinositol-3-phosphate 5-kinase: 135519339, 135547610.
- 1-Phosphatidyl-1D-myo-inositol 3,5-bisphosphate => 1-Phosphatidyl-1D-myo-inositol 5-phosphate. 1-Phosphatidyl-1D-myo-inositol 3,5-bisphosphate + H2O <=> 1-Phosphatidyl-1D-myo-inositol 5-phosphate + Orthophosphate (R10928, EC 3.1.3.95). Catalysed by myotubularin: 135510323, 135516109; myotubularin-related protein 1/2: 135510324, 135516108, 135548480, 135550583; myotubularin-related protein 3/4: mtmr3 (135514212), 135539947, 135548753; myotubularin-related protein 6/7/8: mtmr7b (135507133), 135517157, 135522738, mtmr7a (135545624), 135550527; myotubularin-related protein 14: 135539592, 135541409.
- 1-Phosphatidyl-1D-myo-inositol 5-phosphate => 1-Phosphatidyl-D-myo-inositol 4,5-bisphosphate. ATP + 1-Phosphatidyl-1D-myo-inositol 5-phosphate <=> ADP + 1-Phosphatidyl-D-myo-inositol 4,5-bisphosphate (R05803, EC 2.7.1.149). Catalysed by 1-phosphatidylinositol-5-phosphate 4-kinase: 135504062, 135517172, pip4k2aa (135522764), 135523203, pip4k2ca (135528438), 135538624, 135539881.
- 1-Phosphatidyl-D-myo-inositol 4,5-bisphosphate => Phosphatidylinositol-3,4,5-trisphosphate. ATP + 1-Phosphatidyl-D-myo-inositol 4,5-bisphosphate <=> ADP + Phosphatidylinositol-3,4,5-trisphosphate (R04545, EC 2.7.1.153). Catalysed by phosphatidylinositol-4,5-bisphosphate 3-kinase catalytic subunit alpha/beta/delta: pik3cd (135504359), pik3ca (135512926), zgc:158659 (135516529), 135517190, 135546622, 135553111, 135558441; phosphatidylinositol-4,5-bisphosphate 3-kinase catalytic subunit gamma: si:rp71-17i16.5 (135504418), 135514802, 135515982.
- Phosphatidylinositol-3,4,5-trisphosphate => 1-Phosphatidyl-1D-myo-inositol 3,4-bisphosphate. Phosphatidylinositol-3,4,5-trisphosphate + H2O <=> 1-Phosphatidyl-1D-myo-inositol 3,4-bisphosphate + Orthophosphate (R09827, EC 3.1.3.36, 3.1.3.86). Catalysed by inositol polyphosphate 5-phosphatase INPP5B/F: 135520076, 135522416, 135526529, ocrl; phosphatidylinositol-3,4,5-trisphosphate 5-phosphatase 1: 135513306, 135524815; phosphatidylinositol-3,4,5-trisphosphate 5-phosphatase 2: 135526337, 135545838, 135546660, 135553151; inositol polyphosphate 5-phosphatase INPP5E: 135514270, 135539405; synaptojanin: synj1.
- 1-Phosphatidyl-1D-myo-inositol 3,5-bisphosphate => 1-Phosphatidyl-1D-myo-inositol 3-phosphate. 1-Phosphatidyl-1D-myo-inositol 3,5-bisphosphate + H2O <=> 1-Phosphatidyl-1D-myo-inositol 3-phosphate + Orthophosphate (R12124, EC 3.1.3.-). Catalysed by phosphatidylinositol 3,5-bisphosphate 5-phosphatase: fig4a (135557762).
- 1-Phosphatidyl-1D-myo-inositol 4-phosphate => 1-Phosphatidyl-D-myo-inositol. 1-Phosphatidyl-1D-myo-inositol 4-phosphate + H2O <=> 1-Phosphatidyl-D-myo-inositol + Orthophosphate (R11680, EC 3.1.3.-). Catalysed by phosphatidylinositol 4-phosphatase: inpp5f (135510830), 135512483.
- D-myo-Inositol 1,4,5-trisphosphate => 1D-myo-Inositol 1,4-bisphosphate. D-myo-Inositol 1,4,5-trisphosphate + H2O <=> 1D-myo-Inositol 1,4-bisphosphate + Orthophosphate (R03394, EC 3.1.3.56). Catalysed by inositol polyphosphate 5-phosphatase INPP5A: 135510874, 135512442, 135514101, 135541656; inositol polyphosphate 5-phosphatase INPP5J/K: 135514053, 135517875, 135542044, inpp5kb, inpp5ja, 135546189, 135552674.
- 1D-myo-Inositol 1,4-bisphosphate => myo-Inositol 4-phosphate. 1D-myo-Inositol 1,4-bisphosphate + H2O <=> myo-Inositol 4-phosphate + Orthophosphate (R03393, EC 3.1.3.57). Catalysed by inositol polyphosphate 1-phosphatase: 135539827, 135541799.
- myo-Inositol 4-phosphate => myo-Inositol. myo-Inositol 4-phosphate + H2O <=> myo-Inositol + Orthophosphate (R01186, EC 3.1.3.25). Catalysed by myo-inositol-1(or 4)-monophosphatase: impa2, 135522528, impa1.
- D-myo-Inositol 1,4,5-trisphosphate => 1D-myo-Inositol 1,4,5,6-tetrakisphosphate. ATP + D-myo-Inositol 1,4,5-trisphosphate <=> ADP + 1D-myo-Inositol 1,4,5,6-tetrakisphosphate (R05800, EC 2.7.1.151). Catalysed by inositol-polyphosphate multikinase: ipmkb.
- 1D-myo-Inositol 1,4,5,6-tetrakisphosphate => 1D-myo-Inositol 1,3,4,5,6-pentakisphosphate. ATP + 1D-myo-Inositol 1,4,5,6-tetrakisphosphate <=> ADP + 1D-myo-Inositol 1,3,4,5,6-pentakisphosphate (R05801, EC 2.7.1.151). Catalysed by inositol-polyphosphate multikinase: ipmkb.
- 1D-myo-Inositol 1,3,4,5-tetrakisphosphate => D-myo-Inositol 1,4,5-trisphosphate. 1D-myo-Inositol 1,3,4,5-tetrakisphosphate + H2O <=> D-myo-Inositol 1,4,5-trisphosphate + Orthophosphate (R03434, EC 3.1.3.62). Catalysed by multiple inositol-polyphosphate phosphatase / 2,3-bisphosphoglycerate 3-phosphatase: minpp1b (135505140), 135511030, 135523834.
- 1D-myo-Inositol 1,3,4-trisphosphate => 1D-myo-Inositol 1,3,4,5-tetrakisphosphate. ATP + 1D-myo-Inositol 1,3,4-trisphosphate <=> ADP + 1D-myo-Inositol 1,3,4,5-tetrakisphosphate (R03428, EC 2.7.1.159). Catalysed by inositol-1,3,4-trisphosphate 5/6-kinase / inositol-tetrakisphosphate 1-kinase: itpk1a, 135508164, 135525823, 135552719.
- Phytic acid => 1-Diphosinositol pentakisphosphate. ATP + Phytic acid <=> ADP + 1-Diphosinositol pentakisphosphate (R05799, EC 2.7.4.24). Catalysed by inositol-hexakisphosphate/diphosphoinositol-pentakisphosphate 1-kinase: 135509636, ppip5k2 (135518379), ppip5k1a (135556500), 135556909.
- 1-Diphosinositol pentakisphosphate => 1D-myo-Inositol 1,5-bis(diphosphate) 2,3,4,6-tetrakisphosphate. ATP + 1-Diphosinositol pentakisphosphate <=> ADP + 1D-myo-Inositol 1,5-bis(diphosphate) 2,3,4,6-tetrakisphosphate (R10548, EC 2.7.4.21). Catalysed by inositol-hexakisphosphate 5-kinase: 135539949, 135540161, 135540428, 135541317, 135541907, 135542108.
- Phytic acid => 5-PP-InsP5. ATP + Phytic acid <=> ADP + 5-PP-InsP5 (R09087, EC 2.7.4.21). Catalysed by inositol-hexakisphosphate 5-kinase: 135539949, 135540161, 135540428, 135541317, 135541907, 135542108.
- 5-PP-InsP5 => 1D-myo-Inositol 1,5-bis(diphosphate) 2,3,4,6-tetrakisphosphate. ATP + 5-PP-InsP5 <=> ADP + 1D-myo-Inositol 1,5-bis(diphosphate) 2,3,4,6-tetrakisphosphate (R08964, EC 2.7.4.24). Catalysed by inositol-hexakisphosphate/diphosphoinositol-pentakisphosphate 1-kinase: 135509636, ppip5k2, ppip5k1a, 135556909.
- D-myo-Inositol 1,3-bisphosphate => Inositol 1-phosphate. D-myo-Inositol 1,3-bisphosphate + H2O <=> Inositol 1-phosphate + Orthophosphate (R03330, EC 3.1.3.64). Catalysed by myotubularin: 135510323, 135516109.
- 1D-myo-Inositol 3,4,5,6-tetrakisphosphate <=> 1D-myo-Inositol 1,3,4,5,6-pentakisphosphate. ATP + 1D-myo-Inositol 3,4,5,6-tetrakisphosphate <=> ADP + 1D-myo-Inositol 1,3,4,5,6-pentakisphosphate (R03479, EC 2.7.1.134). Catalysed by inositol-1,3,4-trisphosphate 5/6-kinase / inositol-tetrakisphosphate 1-kinase: itpk1a, 135508164, 135525823, 135552719.
- D-Glucose 6-phosphate <=> 1D-myo-Inositol 3-phosphate (R07324, EC 5.5.1.4). Catalysed by myo-inositol-1-phosphate synthase: 135542668, 135543414.

Modules complete in this genome:
- Inositol phosphate metabolism, PI=> PIP2 => Ins(1,4,5)P3 => Ins(1,3,4,5)P4 (M00130)
- Inositol phosphate metabolism, Ins(1,3,4,5)P4 => Ins(1,3,4)P3 => myo-inositol (M00131)
- Inositol phosphate metabolism, Ins(1,3,4)P3 => phytate (M00132)
